L-histidine degradation into L-glutamate in Paenibacillus sacheonensis

Class: Amino-acid degradation. Proteins placed by automatic annotation (unreviewed entries).

Sub-pathway: N-formimidoyl-L-glutamate from L-histidine
Step 1 of 3: histidine ammonia-lyase (EC 4.3.1.3). Genes: hutH (GT003_16365, A0A7X5BXI9)
  L-histidine = trans-urocanate + NH4(+) [RHEA:21232]
Step 2 of 3: urocanate hydratase (EC 4.2.1.49). Genes: hutU (GT003_16360, A0A7X5BZC2)
  4-imidazolone-5-propanoate = trans-urocanate + H2O [RHEA:13101]
Step 3 of 3: imidazolonepropionase (EC 3.5.2.7). Genes: hutI (GT003_16355, A0A7X5BZJ8)
  4-imidazolone-5-propanoate + H2O = N-formimidoyl-L-glutamate [RHEA:23660]
